AMP biosynthesis via salvage pathway in Bacteroides caccae CL03T12C61

Class: Purine metabolism. Proteins placed by automatic annotation (unreviewed entries).

Sub-pathway: AMP from ADP
Step 1 of 1: adenylate kinase (EC 2.7.4.3). Genes: adk (HMPREF1061_00698, I9EQK3)
  AMP + ATP = 2 ADP [RHEA:12973]

Sub-pathway: AMP from adenine
Step 1 of 1: adenine phosphoribosyltransferase (EC 2.4.2.7). Genes: apt (HMPREF1061_03861, I9PN98)
  AMP + diphosphate = 5-phospho-alpha-D-ribose 1-diphosphate + adenine [RHEA:16609]
